L-methionine biosynthesis via salvage pathway in Klebsiella pneumoniae IS43

Class: Amino-acid biosynthesis. Proteins placed by automatic annotation (unreviewed entries).

Sub-pathway: L-methionine from S-methyl-5-thio-alpha-D-ribose 1-phosphate
Step 2 of 6: methylthioribulose 1-phosphate dehydratase (EC 4.2.1.109). Genes: mtnB (W1DPC0)
  5-(methylsulfanyl)-D-ribulose 1-phosphate = 5-methylsulfanyl-2,3-dioxopentyl phosphate + H2O [RHEA:15549]
Step 3 of 6: acireductone synthase (EC 3.1.3.77). Genes: mtnC (W1DJ96)
  5-methylsulfanyl-2,3-dioxopentyl phosphate + H2O = 1,2-dihydroxy-5-(methylsulfanyl)pent-1-en-3-one + phosphate [RHEA:21700]

Not placed at a step:
Other members. Genes: W1DQU2, W1DSH6
